Insect hormone biosynthesis - Ictidomys tridecemlineatus (thirteen-lined ground squirrel)
KEGG pathway iti00981
Organism: Ictidomys tridecemlineatus (thirteen-lined ground squirrel) (Eukaryotes > Animals > Mammals > Rodents)
Genes are placed on KEGG's reference pathway by orthology. The organism may not use every step.
Class: Metabolism > Metabolism of terpenoids and polyketides

Reactions:
2-trans,6-trans-Farnesal => Farnesoic acid. 2-trans,6-trans-Farnesal + NAD+ + H2O <=> Farnesoic acid + NADH + H+ (R08146, EC 1.2.1.3). Catalysed by aldehyde dehydrogenase (NAD+): Aldh16a1 (101958611), Aldh1b1 (101967100), Aldh3a2 (101967645), Aldh2 (101968053).
